Organism: Coptotermes formosanus. Proteins placed by automatic annotation (unreviewed entries).

Member: UDP-glucose--hexose-1-phosphate uridylyltransferase (EC 2.7.7.12). Genes: Cfor_04020 (A0A6L2Q7J6)
  alpha-D-galactose 1-phosphate + UDP-alpha-D-glucose = alpha-D-glucose 1-phosphate + UDP-alpha-D-galactose [RHEA:13989]
Member: UDP-glucose 4-epimerase (EC 5.1.3.2); UDP-N-acetylglucosamine 4-epimerase (EC 5.1.3.7). Genes: R4V414, Cfor_10527 (A0A6L2PKK7), Cfor_03846 (A0A6L2PZH7)
  UDP-alpha-D-glucose = UDP-alpha-D-galactose [RHEA:22168]
  UDP-N-acetyl-alpha-D-glucosamine = UDP-N-acetyl-alpha-D-galactosamine [RHEA:20517]
Member: aldose 1-epimerase (EC 5.1.3.3). Genes: Cfor_09452 (A0A6L2PYS2)
  alpha-D-galactose = beta-D-galactose [RHEA:28675]

Pathway: galactose metabolism (carbohydrate metabolism) in Coptotermes formosanus.
